D-erythroascorbate biosynthesis in Ogataea parapolymorpha DL-1

Class: Cofactor biosynthesis. Proteins placed by automatic annotation (unreviewed entries).

Sub-pathway: dehydro-D-arabinono-1,4-lactone from D-arabinose
Step 2 of 2: D-arabinono-1,4-lactone oxidase (EC 1.1.3.37). Genes: HPODL_00171 (W1QGM7)
  D-arabinono-1,4-lactone + O2 = dehydro-D-arabinono-1,4-lactone + H2O2 + H(+) [RHEA:23756]
